A KEGG organism pathway
Organism: Desulfosarcina widdelii (Prokaryotes > Bacteria > Thermodesulfobacteriota > Desulfosarcina)
Derived from the reference map by orthology, which does not show that the pathway is active here.

## Reactions
- Acrylic acid => Propenoyl-CoA. Acetyl-CoA + Acrylic acid <=> Acetate + Propenoyl-CoA (R05509, EC 2.8.3.12). Catalysed by glutaconate CoA-transferase, subunit A: DSCW_55720; glutaconate CoA-transferase, subunit B: DSCW_55730.
- Lactoyl-CoA => (S)-Lactate. Lactoyl-CoA + Acetate <=> (S)-Lactate + Acetyl-CoA (R05508, EC 2.8.3.1). Catalysed by propionate CoA-transferase: DSCW_45100.

This pathway is Styrene degradation - Desulfosarcina widdelii.
KEGG pathway dwd00643
Class: Metabolism > Xenobiotics biodegradation and metabolism
